# Protein homeostasis > ubiquitin-proteasome system > ubiquitin-fold protein deconjugation > ubiquitin deconjugation > OTU deubiquitinase activities > deubiquitinase (OTU1)

Organism: Utricularia gibba
Source: MapMan bin assignment (PLAZA 5.0)

Genes assigned to this bin (2):
- unitig_8.g2895
- unitig_22.g6953

Identifier: 19.2.3.1.2.1
Parent bin: Protein homeostasis > ubiquitin-proteasome system > ubiquitin-fold protein deconjugation > ubiquitin deconjugation > OTU deubiquitinase activities
